Organism: Marchantia polymorpha
Source: MapMan bin assignment (MapMan store resource 538)

Genes assigned to this bin (1):
- mapoly0072s0097

MapMan bin: Nucleotide metabolism > purines > catabolism > ureidoglycine aminohydrolase
Identifier: 6.1.5.9
Parent bin: Nucleotide metabolism > purines > catabolism
